Pathway: Lipoic acid metabolism - Streptomyces aurantiacus
KEGG pathway sgm00785
Organism: Streptomyces aurantiacus (Prokaryotes > Bacteria > Actinomycetota > Streptomyces)
Projected from a reference pathway through KEGG orthologs, so not all of it need apply to this organism.
Class: Metabolism > Metabolism of cofactors and vitamins

[Pyruvate oxidation, pyruvate => acetyl-CoA (module M00307, complete in this genome)]
(1) Pyruvate + Thiamin diphosphate => 2-(alpha-Hydroxyethyl)thiamine diphosphate. Pyruvate + Thiamin diphosphate <=> 2-(alpha-Hydroxyethyl)thiamine diphosphate + CO2 (R00014, EC 1.2.4.1). Catalysed by pyruvate dehydrogenase E1 component: GCM10017557_57710, GCM10017557_60190.
(2) 2-(alpha-Hydroxyethyl)thiamine diphosphate + Enzyme N6-(lipoyl)lysine <=> [Dihydrolipoyllysine-residue acetyltransferase] S-acetyldihydrolipoyllysine + Thiamin diphosphate (R03270, EC 1.2.4.1). Catalysed by pyruvate dehydrogenase E1 component: GCM10017557_57710, GCM10017557_60190.
(3) [Dihydrolipoyllysine-residue acetyltransferase] S-acetyldihydrolipoyllysine => Acetyl-CoA + Enzyme N6-(dihydrolipoyl)lysine. Acetyl-CoA + Enzyme N6-(dihydrolipoyl)lysine <=> CoA + [Dihydrolipoyllysine-residue acetyltransferase] S-acetyldihydrolipoyllysine (R02569, EC 2.3.1.12). Catalysed by pyruvate dehydrogenase E2 component (dihydrolipoyllysine-residue acetyltransferase): GCM10017557_60210.
  Alternative to steps 1-3: Pyruvate => Acetyl-CoA. Pyruvate + CoA + NAD+ <=> Acetyl-CoA + CO2 + NADH + H+ (R00209, EC 1.2.1.104). Catalysed by pyruvate dehydrogenase E1 component: GCM10017557_57710, GCM10017557_60190; dihydrolipoyl dehydrogenase: GCM10017557_60220; pyruvate dehydrogenase E2 component (dihydrolipoyllysine-residue acetyltransferase): GCM10017557_60210.
(4) Enzyme N6-(dihydrolipoyl)lysine <=> Enzyme N6-(lipoyl)lysine. Enzyme N6-(dihydrolipoyl)lysine + NAD+ <=> Enzyme N6-(lipoyl)lysine + NADH + H+ (R07618, EC 1.8.1.4). Catalysed by dihydrolipoyl dehydrogenase: GCM10017557_60220.

[Lipoic acid biosynthesis, plants and bacteria, octanoyl-ACP => dihydrolipoyl-E2/H (module M00881, complete in this genome)]
(1) Octanoyl-[acp] => [Lipoyl-carrier protein E2]-N6-octanoyl-L-lysine. Octanoyl-[acp] + Lipoyl-carrier protein E2 <=> [Lipoyl-carrier protein E2]-N6-octanoyl-L-lysine + Acyl-carrier protein (R12427, EC 2.3.1.181). Catalysed by lipoyl(octanoyl) transferase: lipB (GCM10017557_60090).
(2) [Lipoyl-carrier protein E2]-N6-octanoyl-L-lysine => Enzyme N6-(dihydrolipoyl)lysine. [Lipoyl-carrier protein E2]-N6-octanoyl-L-lysine + [Fe-S] cluster scaffold protein carrying a [4Fe-4S]2+ cluster + 2 S-Adenosyl-L-methionine + 2 Reduced [2Fe-2S] ferredoxin + 8 H+ <=> Enzyme N6-(dihydrolipoyl)lysine + [Fe-S] cluster scaffold protein + 2 Hydrogen sulfide + 4 Fe2+ + 2 L-Methionine + 2 5'-Deoxyadenosine + 2 Oxidized [2Fe-2S] ferredoxin (R12423, EC 2.8.1.8). Catalysed by lipoyl synthase: lipA (GCM10017557_60080).
(3) From the substrate of step 1: Octanoyl-[acp] => [Glycine cleavage system H]-N6-octanoyl-L-lysine. Octanoyl-[acp] + Glycine cleavage system H <=> [Glycine cleavage system H]-N6-octanoyl-L-lysine + Acyl-carrier protein (R12428, EC 2.3.1.181). Catalysed by lipoyl(octanoyl) transferase: lipB.
(4) [Glycine cleavage system H]-N6-octanoyl-L-lysine => Dihydrolipoylprotein. [Glycine cleavage system H]-N6-octanoyl-L-lysine + [Fe-S] cluster scaffold protein carrying a [4Fe-4S]2+ cluster + 2 S-Adenosyl-L-methionine + 2 Reduced [2Fe-2S] ferredoxin + 8 H+ <=> Dihydrolipoylprotein + [Fe-S] cluster scaffold protein + 2 Hydrogen sulfide + 4 Fe2+ + 2 L-Methionine + 2 5'-Deoxyadenosine + 2 Oxidized [2Fe-2S] ferredoxin (R12424, EC 2.8.1.8). Catalysed by lipoyl synthase: lipA.

[Glycine cleavage system (module M00621, complete in this genome)]
(1) Glycine + Lipoylprotein <=> [Protein]-S8-aminomethyldihydrolipoyllysine + CO2 (R03425, EC 1.4.4.2). Catalysed by glycine cleavage system P protein (glycine dehydrogenase): gcvP (GCM10017557_69540).
(2) [Protein]-S8-aminomethyldihydrolipoyllysine + Tetrahydrofolate <=> Dihydrolipoylprotein + 5,10-Methylenetetrahydrofolate + Ammonia (R04125, EC 2.1.2.10). Catalysed by glycine cleavage system T protein (aminomethyltransferase): gcvT (GCM10017557_24120).
(3) Dihydrolipoylprotein <=> Lipoylprotein. Dihydrolipoylprotein + NAD+ <=> Lipoylprotein + NADH + H+ (R03815, EC 1.8.1.4). Catalysed by dihydrolipoyl dehydrogenase: GCM10017557_60220.
(4) From the substrate of step 2: Glycine + Tetrahydrofolate => Ammonia + 5,10-Methylenetetrahydrofolate. Glycine + Tetrahydrofolate + NAD+ <=> 5,10-Methylenetetrahydrofolate + Ammonia + CO2 + NADH + H+ (R01221, EC 1.4.1.27). Catalysed by glycine cleavage system P protein (glycine dehydrogenase): gcvP; dihydrolipoyl dehydrogenase: GCM10017557_60220; glycine cleavage system T protein (aminomethyltransferase): gcvT; glycine cleavage system H protein: gcvH (GCM10017557_24130).

[Further reactions]
  Links Enzyme N6-(dihydrolipoyl)lysine + 2-Methylpropanoyl-CoA and [Dihydrolipoyllysine-residue (2-methylpropanoyl)transferase] S-(2-methylpropanoyl)dihydrolipoyllysine. 2-Methylpropanoyl-CoA + Enzyme N6-(dihydrolipoyl)lysine <=> CoA + [Dihydrolipoyllysine-residue (2-methylpropanoyl)transferase] S-(2-methylpropanoyl)dihydrolipoyllysine (R02662, EC 2.3.1.168). Catalysed by 2-oxoisovalerate dehydrogenase E2 component (dihydrolipoyl transacylase): GCM10017557_42570, GCM10017557_42700.
  Links Enzyme N6-(dihydrolipoyl)lysine + (S)-2-Methylbutanoyl-CoA and [Dihydrolipoyllysine-residue (2-methylpropanoyl)transferase] S-(2-methylbutanoyl)dihydrolipoyllysine. (S)-2-Methylbutanoyl-CoA + Enzyme N6-(dihydrolipoyl)lysine <=> CoA + [Dihydrolipoyllysine-residue (2-methylpropanoyl)transferase] S-(2-methylbutanoyl)dihydrolipoyllysine (R03174, EC 2.3.1.168). Catalysed by 2-oxoisovalerate dehydrogenase E2 component (dihydrolipoyl transacylase): GCM10017557_42570, GCM10017557_42700.
  Links Enzyme N6-(dihydrolipoyl)lysine + 3-Methylbutanoyl-CoA and [Dihydrolipoyllysine-residue (2-methylpropanoyl)transferase] S-(3-methylbutanoyl)dihydrolipoyllysine. 3-Methylbutanoyl-CoA + Enzyme N6-(dihydrolipoyl)lysine <=> CoA + [Dihydrolipoyllysine-residue (2-methylpropanoyl)transferase] S-(3-methylbutanoyl)dihydrolipoyllysine (R04097, EC 2.3.1.168). Catalysed by 2-oxoisovalerate dehydrogenase E2 component (dihydrolipoyl transacylase): GCM10017557_42570, GCM10017557_42700.
  2-Oxoglutarate + Thiamin diphosphate => 3-Carboxy-1-hydroxypropyl-ThPP. 2-Oxoglutarate + Thiamin diphosphate <=> 3-Carboxy-1-hydroxypropyl-ThPP + CO2 (R00621, EC 1.2.4.2). Catalysed by multifunctional 2-oxoglutarate metabolism enzyme: kgd (GCM10017557_26170).
  3-Carboxy-1-hydroxypropyl-ThPP + Enzyme N6-(lipoyl)lysine <=> [Dihydrolipoyllysine-residue succinyltransferase] S-succinyldihydrolipoyllysine + Thiamin diphosphate (R03316, EC 1.2.4.2). Catalysed by multifunctional 2-oxoglutarate metabolism enzyme: kgd.
  Links Thiamin diphosphate + 3-Methyl-2-oxobutanoic acid and 2-Methyl-1-hydroxypropyl-ThPP. 3-Methyl-2-oxobutanoic acid + Thiamin diphosphate <=> 2-Methyl-1-hydroxypropyl-ThPP + CO2 (R07599, EC 1.2.4.4). Catalysed by 2-oxoisovalerate dehydrogenase E1 component subunit alpha: pdhA (GCM10017557_42550), pdhA (GCM10017557_42680); 2-oxoisovalerate dehydrogenase E1 component subunit beta: GCM10017557_42560, GCM10017557_42690.
  Links 2-Methyl-1-hydroxypropyl-ThPP + Enzyme N6-(lipoyl)lysine and Thiamin diphosphate + [Dihydrolipoyllysine-residue (2-methylpropanoyl)transferase] S-(2-methylpropanoyl)dihydrolipoyllysine. 2-Methyl-1-hydroxypropyl-ThPP + Enzyme N6-(lipoyl)lysine <=> [Dihydrolipoyllysine-residue (2-methylpropanoyl)transferase] S-(2-methylpropanoyl)dihydrolipoyllysine + Thiamin diphosphate (R07600, EC 1.2.4.4). Catalysed by 2-oxoisovalerate dehydrogenase E1 component subunit alpha: pdhA; 2-oxoisovalerate dehydrogenase E1 component subunit beta: GCM10017557_42560, GCM10017557_42690.
  Links Thiamin diphosphate + 4-Methyl-2-oxopentanoate and 3-Methyl-1-hydroxybutyl-ThPP. 4-Methyl-2-oxopentanoate + Thiamin diphosphate <=> 3-Methyl-1-hydroxybutyl-ThPP + CO2 (R07601, EC 1.2.4.4). Catalysed by 2-oxoisovalerate dehydrogenase E1 component subunit alpha: pdhA; 2-oxoisovalerate dehydrogenase E1 component subunit beta: GCM10017557_42560, GCM10017557_42690.
  Links 3-Methyl-1-hydroxybutyl-ThPP + Enzyme N6-(lipoyl)lysine and Thiamin diphosphate + [Dihydrolipoyllysine-residue (2-methylpropanoyl)transferase] S-(3-methylbutanoyl)dihydrolipoyllysine. 3-Methyl-1-hydroxybutyl-ThPP + Enzyme N6-(lipoyl)lysine <=> [Dihydrolipoyllysine-residue (2-methylpropanoyl)transferase] S-(3-methylbutanoyl)dihydrolipoyllysine + Thiamin diphosphate (R07602, EC 1.2.4.4). Catalysed by 2-oxoisovalerate dehydrogenase E1 component subunit alpha: pdhA; 2-oxoisovalerate dehydrogenase E1 component subunit beta: GCM10017557_42560, GCM10017557_42690.
  Links Thiamin diphosphate + (S)-3-Methyl-2-oxopentanoic acid and 2-Methyl-1-hydroxybutyl-ThPP. (S)-3-Methyl-2-oxopentanoic acid + Thiamin diphosphate <=> 2-Methyl-1-hydroxybutyl-ThPP + CO2 (R07603, EC 1.2.4.4). Catalysed by 2-oxoisovalerate dehydrogenase E1 component subunit alpha: pdhA; 2-oxoisovalerate dehydrogenase E1 component subunit beta: GCM10017557_42560, GCM10017557_42690.
  Links 2-Methyl-1-hydroxybutyl-ThPP + Enzyme N6-(lipoyl)lysine and Thiamin diphosphate + [Dihydrolipoyllysine-residue (2-methylpropanoyl)transferase] S-(2-methylbutanoyl)dihydrolipoyllysine. 2-Methyl-1-hydroxybutyl-ThPP + Enzyme N6-(lipoyl)lysine <=> [Dihydrolipoyllysine-residue (2-methylpropanoyl)transferase] S-(2-methylbutanoyl)dihydrolipoyllysine + Thiamin diphosphate (R07604, EC 1.2.4.4). Catalysed by 2-oxoisovalerate dehydrogenase E1 component subunit alpha: pdhA; 2-oxoisovalerate dehydrogenase E1 component subunit beta: GCM10017557_42560, GCM10017557_42690.
  [Dihydrolipoyllysine-residue succinyltransferase] S-succinyldihydrolipoyllysine => Succinyl-CoA + Enzyme N6-(dihydrolipoyl)lysine. Succinyl-CoA + Enzyme N6-(dihydrolipoyl)lysine <=> CoA + [Dihydrolipoyllysine-residue succinyltransferase] S-succinyldihydrolipoyllysine (R02570, EC 2.3.1.61). Catalysed by multifunctional 2-oxoglutarate metabolism enzyme: kgd.

[Compounds on the reference map, across all species]
CO2; Ammonia; Pyruvate; Acetyl-CoA; 2-Oxoglutarate; Glycine; Thiamin diphosphate; Succinyl-CoA; Tetrahydrofolate; 3-Methyl-2-oxobutanoic acid; 5,10-Methylenetetrahydrofolate; 4-Methyl-2-oxopentanoate; 2-Oxoadipate; Glutaryl-CoA; 2-Methylpropanoyl-CoA; (S)-3-Methyl-2-oxopentanoic acid; [Protein]-S8-aminomethyldihydrolipoyllysine; Octanoyl-CoA; Lipoylprotein; Dihydrolipoate; 3-Methylbutanoyl-CoA; Dihydrolipoylprotein; 2-(alpha-Hydroxyethyl)thiamine diphosphate; 3-Carboxy-1-hydroxypropyl-ThPP; Octanoyl-[acp]; [Dihydrolipoyllysine-residue succinyltransferase] S-glutaryldihydrolipoyllysine; Octanoic acid; Enzyme N6-(lipoyl)lysine; Enzyme N6-(dihydrolipoyl)lysine; 3-Methyl-1-hydroxybutyl-ThPP; [Dihydrolipoyllysine-residue (2-methylpropanoyl)transferase] S-(3-methylbutanoyl)dihydrolipoyllysine; 2-Methyl-1-hydroxypropyl-ThPP; [Dihydrolipoyllysine-residue (2-methylpropanoyl)transferase] S-(2-methylpropanoyl)dihydrolipoyllysine; 2-Methyl-1-hydroxybutyl-ThPP; [Dihydrolipoyllysine-residue (2-methylpropanoyl)transferase] S-(2-methylbutanoyl)dihydrolipoyllysine; (S)-2-Methylbutanoyl-CoA; Lipoyl-AMP; (R)-Lipoate; [Dihydrolipoyllysine-residue succinyltransferase] S-succinyldihydrolipoyllysine; [Dihydrolipoyllysine-residue acetyltransferase] S-acetyldihydrolipoyllysine; [Glycine cleavage system H]-N6-octanoyl-L-lysine; [Lipoyl-carrier protein E2]-N6-octanoyl-L-lysine; Dihydrolipoyl-AMP; 4-Carboxy-1-hydroxybutyryl-ThPP

[Modules complete in this genome]
  Glycine cleavage system (M00621)
  Pyruvate oxidation, pyruvate => acetyl-CoA (M00307)
  Lipoic acid biosynthesis, plants and bacteria, octanoyl-ACP => dihydrolipoyl-E2/H (M00881)

[Related pathways]
  Citrate cycle (TCA cycle); Fatty acid biosynthesis; Glycine, serine and threonine metabolism; Valine, leucine and isoleucine degradation; Lysine degradation; Pyruvate metabolism
